A KEGG organism pathway
Organism: Campylobacter concisus 13826 (Prokaryotes > Bacteria > Campylobacterota > Campylobacter)
Derived from the reference map by orthology, which does not show that the pathway is active here.

Reactions:
Nicotinate D-ribonucleotide <=> Deamino-NAD+. ATP + Nicotinate D-ribonucleotide <=> Diphosphate + Deamino-NAD+ (R03005, EC 2.7.7.18). Catalysed by nicotinate-nucleotide adenylyltransferase: nadD_rsfS (CCC13826_0518).
Deamino-NAD+ => NAD+. ATP + Deamino-NAD+ + Ammonia <=> AMP + Diphosphate + NAD+ (R00189, EC 6.3.1.5). Catalysed by NAD+ synthase: nadE (CCC13826_2048).
Nicotinate D-ribonucleotide <=> Nicotinate. Nicotinate D-ribonucleotide + Diphosphate + ADP + Orthophosphate <=> Nicotinate + 5-Phospho-alpha-D-ribose 1-diphosphate + ATP + H2O + H+ (R01724, EC 6.3.4.21). Catalysed by nicotinate phosphoribosyltransferase: pncBII (CCC13826_2100).
Nicotinate D-ribonucleotide => Nicotinate D-ribonucleoside. Nicotinate D-ribonucleotide + H2O <=> Nicotinate D-ribonucleoside + Orthophosphate (R03346, EC 3.1.3.5). Catalysed by 5'/3'-nucleotidase: surE (CCC13826_1575).
Nicotinamide D-ribonucleotide <=> NAD+. ATP + Nicotinamide D-ribonucleotide <=> Diphosphate + NAD+ (R00137, EC 2.7.7.18). Catalysed by nicotinate-nucleotide adenylyltransferase: nadD_rsfS.
NAD+ => NADP+. ATP + NAD+ <=> ADP + NADP+ (R00104, EC 2.7.1.23). Catalysed by NAD+ kinase: ppnK (CCC13826_1982).
Nicotinamide D-ribonucleotide => Nicotinate D-ribonucleotide. Nicotinamide D-ribonucleotide + H2O <=> Nicotinate D-ribonucleotide + Ammonia (R02322, EC 3.5.1.42). Catalysed by nicotinamide-nucleotide amidase: cinA (CCC13826_0279).
Nicotinamide D-ribonucleotide => Nicotinamide-beta-riboside. Nicotinamide D-ribonucleotide + H2O <=> Nicotinamide-beta-riboside + Orthophosphate (R02323, EC 3.1.3.5). Catalysed by 5'/3'-nucleotidase: surE.

This pathway is Nicotinate and nicotinamide metabolism - Campylobacter concisus 13826.
KEGG pathway cco00760
Class: Metabolism > Metabolism of cofactors and vitamins
